# Solute transport > channels > MIP family > small basic intrinsic protein (SIP)

Organism: Manihot esculenta
Source: MapMan bin assignment (MapMan store resource 540)

Genes assigned to this bin (2):
- manes.09g074000
- LOC110623072 (aquaporin SIP1-1)

Identifier: 24.3.1.4
Parent bin: Solute transport > channels > MIP family
